L-histidine biosynthesis in Halogranum amylolyticum

Class: Amino-acid biosynthesis. Proteins placed by automatic annotation (unreviewed entries).

Sub-pathway: L-histidine from 5-phospho-alpha-D-ribose 1-diphosphate
Step 1 of 9: ATP phosphoribosyltransferase (EC 2.4.2.17). Genes: hisG (SAMN04487948_103289, A0A1H8QSL3)
  1-(5-phospho-beta-D-ribosyl)-ATP + diphosphate = 5-phospho-alpha-D-ribose 1-diphosphate + ATP [RHEA:18473]
Step 2 of 9: phosphoribosyl-ATP diphosphatase (EC 3.6.1.31). Genes: hisE (SAMN04487948_10387, A0A1H8QF27)
  1-(5-phospho-beta-D-ribosyl)-ATP + H2O = 1-(5-phospho-beta-D-ribosyl)-5'-AMP + diphosphate + H(+) [RHEA:22828]
Step 3 of 9: phosphoribosyl-AMP cyclohydrolase (EC 3.5.4.19). Genes: hisI (SAMN04487948_103513, A0A1H8R689)
  1-(5-phospho-beta-D-ribosyl)-5'-AMP + H2O = 1-(5-phospho-beta-D-ribosyl)-5-[(5-phospho-beta-D-ribosylamino)methylideneamino]imidazole-4-carboxamide [RHEA:20049]
Step 4 of 9: 1-(5-phosphoribosyl)-5-[(5-phosphoribosylamino)methylideneamino]imidazole-4-carboxamide isomerase (EC 5.3.1.16). Genes: hisA (SAMN04487948_10684, A0A1H8T9R9)
  1-(5-phospho-beta-D-ribosyl)-5-[(5-phospho-beta-D-ribosylamino)methylideneamino]imidazole-4-carboxamide = 5-[(5-phospho-1-deoxy-D-ribulos-1-ylimino)methylamino]-1-(5-phospho-beta-D-ribosyl)imidazole-4-carboxamide [RHEA:15469]
Step 5 of 9: imidazole glycerol-phosphate synthase (EC 4.3.2.10). Genes: hisF (SAMN04487948_10288, A0A1H8P4T5)
  5-[(5-phospho-1-deoxy-D-ribulos-1-ylimino)methylamino]-1-(5-phospho-beta-D-ribosyl)imidazole-4-carboxamide + L-glutamine = D-erythro-1-(imidazol-4-yl)glycerol 3-phosphate + 5-amino-1-(5-phospho-beta-D-ribosyl)imidazole-4-carboxamide + L-glutamate + H(+) [RHEA:24793]
Step 5 of 9: imidazole glycerol-phosphate synthase (EC 4.3.2.10); glutaminase (EC 3.5.1.2). Genes: hisH (SAMN04487948_10397, A0A1H8QGJ0)
  5-[(5-phospho-1-deoxy-D-ribulos-1-ylimino)methylamino]-1-(5-phospho-beta-D-ribosyl)imidazole-4-carboxamide + L-glutamine = D-erythro-1-(imidazol-4-yl)glycerol 3-phosphate + 5-amino-1-(5-phospho-beta-D-ribosyl)imidazole-4-carboxamide + L-glutamate + H(+) [RHEA:24793]
  L-glutamine + H2O = L-glutamate + NH4(+) [RHEA:15889]
Step 6 of 9: imidazoleglycerol-phosphate dehydratase (EC 4.2.1.19). Genes: hisB (SAMN04487948_10686, A0A1H8T892)
  D-erythro-1-(imidazol-4-yl)glycerol 3-phosphate = 3-(imidazol-4-yl)-2-oxopropyl phosphate + H2O [RHEA:11040]
Step 7 of 9: histidinol-phosphate transaminase (EC 2.6.1.9). Genes: hisC (SAMN04487948_10582, A0A1H8SHY1)
  L-histidinol phosphate + 2-oxoglutarate = 3-(imidazol-4-yl)-2-oxopropyl phosphate + L-glutamate [RHEA:23744]
Step 8 of 9: histidinol-phosphatase (EC 3.1.3.15). Genes: SAMN04487948_101348 (A0A1H8N6F9)
  L-histidinol phosphate + H2O = L-histidinol + phosphate [RHEA:14465]
Step 9 of 9: histidinol dehydrogenase (EC 1.1.1.23). Genes: hisD (SAMN04487948_104204, A0A1H8RSG4)
  L-histidinol + 2 NAD(+) + H2O = L-histidine + 2 NADH + 3 H(+) [RHEA:20641]
